Organism: Galdieria sulphuraria
Source: MapMan bin assignment (Mercator4 X4, Ensembl Plants 39)

6-dehydrogenase (3):
Gasu_18430, Gasu_50150, Gasu_58190

Myo-inositol oxidation pathway (4):
Gasu_55270, Gasu_30560, Gasu_33990, Gasu_11420

MapMan bin: Carbohydrate metabolism > nucleotide sugar biosynthesis > UDP-D-glucuronic acid synthesis
Identifier: 3.8.3
Parent bin: Carbohydrate metabolism > nucleotide sugar biosynthesis
Child terms with annotated genes: Carbohydrate metabolism > nucleotide sugar biosynthesis > UDP-D-glucuronic acid synthesis > UDP-D-glucose 6-dehydrogenase (3); Carbohydrate metabolism > nucleotide sugar biosynthesis > UDP-D-glucuronic acid synthesis > myo-inositol oxidation pathway (MIOP) (4)
